N-acetylmuramate degradation in Brevibacillus centrosporus

Class: Amino-sugar metabolism. Proteins placed by automatic annotation (unreviewed entries).

Member: N-acetylmuramic acid 6-phosphate etherase (EC 4.2.1.126). Genes: murQ (SAMN05518846_10143, A0A1I3KPS3), murQ (SAMN05518846_101259, A0A1I3LC45)
  N-acetyl-D-muramate 6-phosphate + H2O = N-acetyl-D-glucosamine 6-phosphate + (R)-lactate [RHEA:26410]
